Clusters of the STRING functional association network
Organism: Saccharomyces cerevisiae
Each line gives the genes, then the name.

YBR137W, GET3, GET2, GET1, MDY2, SGT2, GET4 -> Protein insertion into ER membrane, and SGT family
EMC1, MRH1, EMC10, EMC4, EMC5, SOP4, EMC2, ILM1, EMC3, EMC6, VPS65 -> EMC complex, and Yro2-like, 7TM domain
EMC1, EMC4, EMC5, EMC2, EMC3, EMC6 -> EMC complex
BPH1, SNA4, TMS1, SWF1, AKR1, PMP3, CNL1, PFA5, SNA2, VAB2, YCK3, KXD1, YGL108C, YGL199C, YCK1, TED1, GVP36, SNA3, ANR2, BLI1, YLR111W, ERF2, DCR2, BLS1, TDA5, YML094C-A, EOS1, SNN1, YCK2, PFA3, PFA4, SHR5, AKR2, RDR1, YPL199C, ENV7, KEL3 -> Mixed, incl. Palmitate, and BLOC complex
SNA4, SWF1, AKR1, PMP3, PFA5, SNA2, YCK3, YCK1, SNA3, ANR2, ERF2, YCK2, PFA3, PFA4, SHR5, AKR2, RDR1, YPL199C, ENV7 -> Protein palmitoylation, and Proteolipid membrane potential modulator
SWF1, AKR1, PFA5, YCK3, ANR2, ERF2, PFA3, PFA4, SHR5, AKR2, YPL199C, ENV7 -> Protein palmitoylation, and Smr domain
SWF1, AKR1, PFA5, PFA3, PFA4, AKR2 -> DHHC palmitoyltransferase
MAK21, PUF6, HAS1, BRX1, NOG1 -> Mixed, incl. Noc1p-Noc2p complex, and mRNA regulatory element binding translation repressor activity
